Reactions with no subsystem in Saccharomyces cerevisiae S288C (part 27 of 33)
Subsystem of ecMitoYeast (mitoYeast-GEM), a genome-scale metabolic model of Saccharomyces cerevisiae S288C. It holds 4698 reactions and 1182 genes.

reaction | equation | compartment | EC | gene rule | PMID
holo_prot_Q12122 translocation | 14.96 ATP [mitochondrion] + 14.96 H2O [mitochondrion] + 7.2 PMF [mitochondrial intermembrane space] + holo_prot_Q12122 [cytoplasm] + 0.0047081 holo_prot_P10507 [mitochondrion] + 0.0047081 holo_prot_P11914 [mitochondrion] + 0.0119136 holo_prot_P0CS90 [mitochondrion] + 0.0238272 holo_prot_P38523 [mitochondrion] + 0.0119136 holo_prot_P42949 [mitochondrion] + 0.0119136 holo_prot_Q01852 [mitochondrion] + 0.0119136 holo_prot_Q07914 [mitochondrion] + 0.0119136 holo_prot_P32897 [mitochondrial membrane] + 0.0119136 holo_prot_P39515 [mitochondrial membrane] + 0.0119136 holo_prot_P53220 [mitochondrial membrane] + 0.0119136 holo_prot_Q02776 [mitochondrial membrane] + 0.00497222 holo_prot_P07213 [mitochondrial outer membrane] + 0.00994444 holo_prot_P23644 [mitochondrial outer membrane] + 0.00994444 holo_prot_P33448 [mitochondrial outer membrane] + 0.00497222 holo_prot_P35180 [mitochondrial outer membrane] + 0.00994444 holo_prot_P49334 [mitochondrial outer membrane] + 0.00994444 holo_prot_P53507 [mitochondrial outer membrane] + 0.00994444 holo_prot_P80967 [mitochondrial outer membrane] → 14.96 ADP [mitochondrion] + 14.96 H+ [mitochondrion] + 14.96 phosphate [mitochondrion] + 7.2 PMF [mitochondrion] + prot_presequence [mitochondrion] + holo_prot_Q12122 [mitochondrion] | several | - | TOM5 [YPR133W-A] and TOM6 [YOR045W] and TOM7 [YNL070W] and TOM20 [YGR082W] and TOM22 [YNL131W] and TOM40 [YMR203W] and TOM70 [YNL121C] and TIM17 [YJL143W] and TIM21 [YGR033C] and TIM23 [YNR017W] and TIM50 [YPL063W] and TIM44 [YIL022W] and PAM16 [YJL104W] and PAM18 [YLR008C] and SSC1 [YJR045C] and MGE1 [YOR232W] and MAS1 [YLR163C] and MAS2 [YHR024C] and LYS21 [YDL131W] | -
holo_prot_Q12154_exchange | → holo_prot_Q12154 | cytoplasm | - | GET3 [YDL100C] | -
holo_prot_Q12165_exchange | → holo_prot_Q12165 | cytoplasm | - | ATP16 [YDL004W] | -
holo_prot_Q12165 translocation | 5.52 ATP [mitochondrion] + 5.52 H2O [mitochondrion] + 0.9 PMF [mitochondrial intermembrane space] + holo_prot_Q12165 [cytoplasm] + 0.0047081 holo_prot_P40051 [mitochondrion] + 0.0047081 holo_prot_P10507 [mitochondrion] + 0.0047081 holo_prot_P11914 [mitochondrion] + 0.0119136 holo_prot_P0CS90 [mitochondrion] + 0.0238272 holo_prot_P38523 [mitochondrion] + 0.0119136 holo_prot_P42949 [mitochondrion] + 0.0119136 holo_prot_Q01852 [mitochondrion] + 0.0119136 holo_prot_Q07914 [mitochondrion] + 0.0119136 holo_prot_P32897 [mitochondrial membrane] + 0.0119136 holo_prot_P39515 [mitochondrial membrane] + 0.0119136 holo_prot_P53220 [mitochondrial membrane] + 0.0119136 holo_prot_Q02776 [mitochondrial membrane] + 0.00497222 holo_prot_P07213 [mitochondrial outer membrane] + 0.00994444 holo_prot_P23644 [mitochondrial outer membrane] + 0.00994444 holo_prot_P33448 [mitochondrial outer membrane] + 0.00497222 holo_prot_P35180 [mitochondrial outer membrane] + 0.00994444 holo_prot_P49334 [mitochondrial outer membrane] + 0.00994444 holo_prot_P53507 [mitochondrial outer membrane] + 0.00994444 holo_prot_P80967 [mitochondrial outer membrane] → 5.52 ADP [mitochondrion] + 5.52 H+ [mitochondrion] + 5.52 phosphate [mitochondrion] + 0.9 PMF [mitochondrion] + prot_presequence [mitochondrion] + holo_prot_Q12165 [mitochondrial membrane] | several | - | TOM5 [YPR133W-A] and TOM6 [YOR045W] and TOM7 [YNL070W] and TOM20 [YGR082W] and TOM22 [YNL131W] and TOM40 [YMR203W] and TOM70 [YNL121C] and TIM17 [YJL143W] and TIM21 [YGR033C] and TIM23 [YNR017W] and TIM50 [YPL063W] and TIM44 [YIL022W] and PAM16 [YJL104W] and PAM18 [YLR008C] and SSC1 [YJR045C] and MGE1 [YOR232W] and MAS1 [YLR163C] and MAS2 [YHR024C] and ICP55 [YER078C] and ATP16 [YDL004W] | -
holo_prot_Q12166_exchange | → holo_prot_Q12166 | cytoplasm | - | LEU9 [YOR108W] | -
holo_prot_Q12166 translocation | 21.64 ATP [mitochondrion] + 21.64 H2O [mitochondrion] + 4.5 PMF [mitochondrial intermembrane space] + holo_prot_Q12166 [cytoplasm] + 0.0047081 holo_prot_P40051 [mitochondrion] + 0.0047081 holo_prot_P10507 [mitochondrion] + 0.0047081 holo_prot_P11914 [mitochondrion] + 0.0119136 holo_prot_P0CS90 [mitochondrion] + 0.0238272 holo_prot_P38523 [mitochondrion] + 0.0119136 holo_prot_P42949 [mitochondrion] + 0.0119136 holo_prot_Q01852 [mitochondrion] + 0.0119136 holo_prot_Q07914 [mitochondrion] + 0.0119136 holo_prot_P32897 [mitochondrial membrane] + 0.0119136 holo_prot_P39515 [mitochondrial membrane] + 0.0119136 holo_prot_P53220 [mitochondrial membrane] + 0.0119136 holo_prot_Q02776 [mitochondrial membrane] + 0.00497222 holo_prot_P07213 [mitochondrial outer membrane] + 0.00994444 holo_prot_P23644 [mitochondrial outer membrane] + 0.00994444 holo_prot_P33448 [mitochondrial outer membrane] + 0.00497222 holo_prot_P35180 [mitochondrial outer membrane] + 0.00994444 holo_prot_P49334 [mitochondrial outer membrane] + 0.00994444 holo_prot_P53507 [mitochondrial outer membrane] + 0.00994444 holo_prot_P80967 [mitochondrial outer membrane] → 21.64 ADP [mitochondrion] + 21.64 H+ [mitochondrion] + 21.64 phosphate [mitochondrion] + 4.5 PMF [mitochondrion] + prot_presequence [mitochondrion] + holo_prot_Q12166 [mitochondrion] | several | - | TOM5 [YPR133W-A] and TOM6 [YOR045W] and TOM7 [YNL070W] and TOM20 [YGR082W] and TOM22 [YNL131W] and TOM40 [YMR203W] and TOM70 [YNL121C] and TIM17 [YJL143W] and TIM21 [YGR033C] and TIM23 [YNR017W] and TIM50 [YPL063W] and TIM44 [YIL022W] and PAM16 [YJL104W] and PAM18 [YLR008C] and SSC1 [YJR045C] and MGE1 [YOR232W] and MAS1 [YLR163C] and MAS2 [YHR024C] and ICP55 [YER078C] and LEU9 [YOR108W] | -
holo_prot_Q12178_exchange | → holo_prot_Q12178 | cytoplasm | - | FCY1 [YPR062W] | -
holo prot Q12184 exchange | → apo_prot_Q12184 | cytoplasm | - | YAH1 [YPL252C] | -
apo_prot_Q12184 translocation | 5.6 ATP [mitochondrion] + 5.6 H2O [mitochondrion] + 5.4 PMF [mitochondrial intermembrane space] + apo_prot_Q12184 [cytoplasm] + 0.0047081 holo_prot_P10507 [mitochondrion] + 0.0047081 holo_prot_P11914 [mitochondrion] + 0.0119136 holo_prot_P0CS90 [mitochondrion] + 0.0238272 holo_prot_P38523 [mitochondrion] + 0.0119136 holo_prot_P42949 [mitochondrion] + 0.0119136 holo_prot_Q01852 [mitochondrion] + 0.0119136 holo_prot_Q07914 [mitochondrion] + 0.0119136 holo_prot_P32897 [mitochondrial membrane] + 0.0119136 holo_prot_P39515 [mitochondrial membrane] + 0.0119136 holo_prot_P53220 [mitochondrial membrane] + 0.0119136 holo_prot_Q02776 [mitochondrial membrane] + 0.00497222 holo_prot_P07213 [mitochondrial outer membrane] + 0.00994444 holo_prot_P23644 [mitochondrial outer membrane] + 0.00994444 holo_prot_P33448 [mitochondrial outer membrane] + 0.00497222 holo_prot_P35180 [mitochondrial outer membrane] + 0.00994444 holo_prot_P49334 [mitochondrial outer membrane] + 0.00994444 holo_prot_P53507 [mitochondrial outer membrane] + 0.00994444 holo_prot_P80967 [mitochondrial outer membrane] → 5.6 ADP [mitochondrion] + 5.6 H+ [mitochondrion] + 5.6 phosphate [mitochondrion] + 5.4 PMF [mitochondrion] + apo_prot_Q12184 [mitochondrion] + prot_presequence [mitochondrion] | several | - | TOM5 [YPR133W-A] and TOM6 [YOR045W] and TOM7 [YNL070W] and TOM20 [YGR082W] and TOM22 [YNL131W] and TOM40 [YMR203W] and TOM70 [YNL121C] and TIM17 [YJL143W] and TIM21 [YGR033C] and TIM23 [YNR017W] and TIM50 [YPL063W] and TIM44 [YIL022W] and PAM16 [YJL104W] and PAM18 [YLR008C] and SSC1 [YJR045C] and MGE1 [YOR232W] and MAS1 [YLR163C] and MAS2 [YHR024C] and YAH1 [YPL252C] | -
holo_prot_Q12189_exchange | → holo_prot_Q12189 | cytoplasm | - | RKI1 [YOR095C] | -
holo_prot_Q12198_exchange | → holo_prot_Q12198 | cytoplasm | - | HSU1 [YLL058W] | -
holo_prot_Q12205_exchange | → holo_prot_Q12205 | cytoplasm | - | MNL2 [YLR057W] | -
holo_prot_Q12209_exchange | → holo_prot_Q12209 | cytoplasm | - | FRE8 [YLR047C] | -
holo_prot_Q12211_exchange | → holo_prot_Q12211 | cytoplasm | - | PUS1 [YPL212C] | -
holo_prot_Q12233_exchange | → holo_prot_Q12233 | cytoplasm | - | ATP20 [YPR020W] | -
holo_prot_Q12233 translocation | 0.9 PMF [mitochondrial intermembrane space] + holo_prot_Q12233 [cytoplasm] + 0.0047081 holo_prot_P10507 [mitochondrion] + 0.0047081 holo_prot_P11914 [mitochondrion] + 0.0119136 holo_prot_P32897 [mitochondrial membrane] + 0.0119136 holo_prot_P39515 [mitochondrial membrane] + 0.0119136 holo_prot_P53220 [mitochondrial membrane] + 0.0119136 holo_prot_Q02776 [mitochondrial membrane] + 0.00497222 holo_prot_P07213 [mitochondrial outer membrane] + 0.00994444 holo_prot_P23644 [mitochondrial outer membrane] + 0.00994444 holo_prot_P33448 [mitochondrial outer membrane] + 0.00497222 holo_prot_P35180 [mitochondrial outer membrane] + 0.00994444 holo_prot_P49334 [mitochondrial outer membrane] + 0.00994444 holo_prot_P53507 [mitochondrial outer membrane] + 0.00994444 holo_prot_P80967 [mitochondrial outer membrane] → 0.9 PMF [mitochondrion] + prot_presequence [mitochondrion] + holo_prot_Q12233 [mitochondrial membrane] | several | - | TOM5 [YPR133W-A] and TOM6 [YOR045W] and TOM7 [YNL070W] and TOM20 [YGR082W] and TOM22 [YNL131W] and TOM40 [YMR203W] and TOM70 [YNL121C] and TIM17 [YJL143W] and TIM21 [YGR033C] and TIM23 [YNR017W] and TIM50 [YPL063W] and MAS1 [YLR163C] and MAS2 [YHR024C] and ATP20 [YPR020W] | -
holo_prot_Q12246_exchange | → holo_prot_Q12246 | cytoplasm | - | LCB4 [YOR171C] | -
holo_prot_Q12265_exchange | → holo_prot_Q12265 | cytoplasm | - | PRS5 [YOL061W] | -
holo_prot_Q12271_exchange | → holo_prot_Q12271 | cytoplasm | - | INP53 [YOR109W] | -
holo_prot_Q12283_exchange | → holo_prot_Q12283 | cytoplasm | - | MCT1 [YOR221C] | -
holo_prot_Q12283 translocation | 13.44 ATP [mitochondrion] + 13.44 H2O [mitochondrion] + 1.8 PMF [mitochondrial intermembrane space] + holo_prot_Q12283 [cytoplasm] + 0.0047081 holo_prot_P10507 [mitochondrion] + 0.0047081 holo_prot_P11914 [mitochondrion] + 0.0119136 holo_prot_P0CS90 [mitochondrion] + 0.0238272 holo_prot_P38523 [mitochondrion] + 0.0119136 holo_prot_P42949 [mitochondrion] + 0.0119136 holo_prot_Q01852 [mitochondrion] + 0.0119136 holo_prot_Q07914 [mitochondrion] + 0.0119136 holo_prot_P32897 [mitochondrial membrane] + 0.0119136 holo_prot_P39515 [mitochondrial membrane] + 0.0119136 holo_prot_P53220 [mitochondrial membrane] + 0.0119136 holo_prot_Q02776 [mitochondrial membrane] + 0.00497222 holo_prot_P07213 [mitochondrial outer membrane] + 0.00994444 holo_prot_P23644 [mitochondrial outer membrane] + 0.00994444 holo_prot_P33448 [mitochondrial outer membrane] + 0.00497222 holo_prot_P35180 [mitochondrial outer membrane] + 0.00994444 holo_prot_P49334 [mitochondrial outer membrane] + 0.00994444 holo_prot_P53507 [mitochondrial outer membrane] + 0.00994444 holo_prot_P80967 [mitochondrial outer membrane] → 13.44 ADP [mitochondrion] + 13.44 H+ [mitochondrion] + 13.44 phosphate [mitochondrion] + 1.8 PMF [mitochondrion] + prot_presequence [mitochondrion] + holo_prot_Q12283 [mitochondrion] | several | - | TOM5 [YPR133W-A] and TOM6 [YOR045W] and TOM7 [YNL070W] and TOM20 [YGR082W] and TOM22 [YNL131W] and TOM40 [YMR203W] and TOM70 [YNL121C] and TIM17 [YJL143W] and TIM21 [YGR033C] and TIM23 [YNR017W] and TIM50 [YPL063W] and TIM44 [YIL022W] and PAM16 [YJL104W] and PAM18 [YLR008C] and SSC1 [YJR045C] and MGE1 [YOR232W] and MAS1 [YLR163C] and MAS2 [YHR024C] and MCT1 [YOR221C] | -
holo_prot_Q12305_exchange | → holo_prot_Q12305 | cytoplasm | - | RDL1 [YOR285W] | -
holo_prot_Q12305 translocation | holo_prot_Q12305 [cytoplasm] → holo_prot_Q12305 [mitochondrial outer membrane] | several | - | - | -
holo_prot_Q12320_exchange | → holo_prot_Q12320 | cytoplasm | - | GLO4 [YOR040W] | -
holo_prot_Q12320 translocation | 11 ATP [mitochondrion] + 11 H2O [mitochondrion] + holo_prot_Q12320 [cytoplasm] + 0.0047081 holo_prot_P10507 [mitochondrion] + 0.0047081 holo_prot_P11914 [mitochondrion] + 0.0119136 holo_prot_P0CS90 [mitochondrion] + 0.0238272 holo_prot_P38523 [mitochondrion] + 0.0119136 holo_prot_P42949 [mitochondrion] + 0.0119136 holo_prot_Q01852 [mitochondrion] + 0.0119136 holo_prot_Q07914 [mitochondrion] + 0.0119136 holo_prot_P32897 [mitochondrial membrane] + 0.0119136 holo_prot_P39515 [mitochondrial membrane] + 0.0119136 holo_prot_P53220 [mitochondrial membrane] + 0.0119136 holo_prot_Q02776 [mitochondrial membrane] + 0.00497222 holo_prot_P07213 [mitochondrial outer membrane] + 0.00994444 holo_prot_P23644 [mitochondrial outer membrane] + 0.00994444 holo_prot_P33448 [mitochondrial outer membrane] + 0.00497222 holo_prot_P35180 [mitochondrial outer membrane] + 0.00994444 holo_prot_P49334 [mitochondrial outer membrane] + 0.00994444 holo_prot_P53507 [mitochondrial outer membrane] + 0.00994444 holo_prot_P80967 [mitochondrial outer membrane] → 11 ADP [mitochondrion] + 11 H+ [mitochondrion] + 11 phosphate [mitochondrion] + prot_presequence [mitochondrion] + holo_prot_Q12320 [mitochondrion] | several | - | TOM5 [YPR133W-A] and TOM6 [YOR045W] and TOM7 [YNL070W] and TOM20 [YGR082W] and TOM22 [YNL131W] and TOM40 [YMR203W] and TOM70 [YNL121C] and TIM17 [YJL143W] and TIM21 [YGR033C] and TIM23 [YNR017W] and TIM50 [YPL063W] and TIM44 [YIL022W] and PAM16 [YJL104W] and PAM18 [YLR008C] and SSC1 [YJR045C] and MGE1 [YOR232W] and MAS1 [YLR163C] and MAS2 [YHR024C] and GLO4 [YOR040W] | -
apo_prot_Q12333_exchange | → apo_prot_Q12333 | cytoplasm | - | FRE7 [YOL152W] | -
holo_prot_Q12349_exchange | → holo_prot_Q12349 | cytoplasm | - | ATP14 [YLR295C] | -
holo_prot_Q12349 translocation | 3.68 ATP [mitochondrion] + 3.68 H2O [mitochondrion] + 9 PMF [mitochondrial intermembrane space] + holo_prot_Q12349 [cytoplasm] + 0.0047081 holo_prot_P10507 [mitochondrion] + 0.0047081 holo_prot_P11914 [mitochondrion] + 0.0047081 holo_prot_P35999 [mitochondrion] + 0.0119136 holo_prot_P0CS90 [mitochondrion] + 0.0238272 holo_prot_P38523 [mitochondrion] + 0.0119136 holo_prot_P42949 [mitochondrion] + 0.0119136 holo_prot_Q01852 [mitochondrion] + 0.0119136 holo_prot_Q07914 [mitochondrion] + 0.0119136 holo_prot_P32897 [mitochondrial membrane] + 0.0119136 holo_prot_P39515 [mitochondrial membrane] + 0.0119136 holo_prot_P53220 [mitochondrial membrane] + 0.0119136 holo_prot_Q02776 [mitochondrial membrane] + 0.00497222 holo_prot_P07213 [mitochondrial outer membrane] + 0.00994444 holo_prot_P23644 [mitochondrial outer membrane] + 0.00994444 holo_prot_P33448 [mitochondrial outer membrane] + 0.00497222 holo_prot_P35180 [mitochondrial outer membrane] + 0.00994444 holo_prot_P49334 [mitochondrial outer membrane] + 0.00994444 holo_prot_P53507 [mitochondrial outer membrane] + 0.00994444 holo_prot_P80967 [mitochondrial outer membrane] → 3.68 ADP [mitochondrion] + 3.68 H+ [mitochondrion] + 3.68 phosphate [mitochondrion] + 9 PMF [mitochondrion] + prot_presequence [mitochondrion] + holo_prot_Q12349 [mitochondrial membrane] | several | - | TOM5 [YPR133W-A] and TOM6 [YOR045W] and TOM7 [YNL070W] and TOM20 [YGR082W] and TOM22 [YNL131W] and TOM40 [YMR203W] and TOM70 [YNL121C] and TIM17 [YJL143W] and TIM21 [YGR033C] and TIM23 [YNR017W] and TIM50 [YPL063W] and TIM44 [YIL022W] and PAM16 [YJL104W] and PAM18 [YLR008C] and SSC1 [YJR045C] and MGE1 [YOR232W] and MAS1 [YLR163C] and MAS2 [YHR024C] and OCT1 [YKL134C] and ATP14 [YLR295C] | -
holo_prot_Q12358_exchange | → holo_prot_Q12358 | cytoplasm | - | JLP1 [YLL057C] | -
holo_prot_Q12362_exchange | → holo_prot_Q12362 | cytoplasm | - | RIB2 [YOL066C] | -
holo_prot_Q12382_exchange | → holo_prot_Q12382 | cytoplasm | - | DGK1 [YOR311C] | -
holo_prot_Q12385_exchange | → holo_prot_Q12385 | cytoplasm | - | ICT1 [YLR099C] | -
holo_prot_Q12425_exchange | → holo_prot_Q12425 | cytoplasm | - | ISA2 [YPR067W] | -
holo_prot_Q12425 translocation | 6.8 ATP [mitochondrion] + 6.8 H2O [mitochondrion] + 0.9 PMF [mitochondrial intermembrane space] + holo_prot_Q12425 [cytoplasm] + 0.0047081 holo_prot_P10507 [mitochondrion] + 0.0047081 holo_prot_P11914 [mitochondrion] + 0.0119136 holo_prot_P0CS90 [mitochondrion] + 0.0238272 holo_prot_P38523 [mitochondrion] + 0.0119136 holo_prot_P42949 [mitochondrion] + 0.0119136 holo_prot_Q01852 [mitochondrion] + 0.0119136 holo_prot_Q07914 [mitochondrion] + 0.0119136 holo_prot_P32897 [mitochondrial membrane] + 0.0119136 holo_prot_P39515 [mitochondrial membrane] + 0.0119136 holo_prot_P53220 [mitochondrial membrane] + 0.0119136 holo_prot_Q02776 [mitochondrial membrane] + 0.00497222 holo_prot_P07213 [mitochondrial outer membrane] + 0.00994444 holo_prot_P23644 [mitochondrial outer membrane] + 0.00994444 holo_prot_P33448 [mitochondrial outer membrane] + 0.00497222 holo_prot_P35180 [mitochondrial outer membrane] + 0.00994444 holo_prot_P49334 [mitochondrial outer membrane] + 0.00994444 holo_prot_P53507 [mitochondrial outer membrane] + 0.00994444 holo_prot_P80967 [mitochondrial outer membrane] → 6.8 ADP [mitochondrion] + 6.8 H+ [mitochondrion] + 6.8 phosphate [mitochondrion] + 0.9 PMF [mitochondrion] + prot_presequence [mitochondrion] + holo_prot_Q12425 [mitochondrion] | several | - | TOM5 [YPR133W-A] and TOM6 [YOR045W] and TOM7 [YNL070W] and TOM20 [YGR082W] and TOM22 [YNL131W] and TOM40 [YMR203W] and TOM70 [YNL121C] and TIM17 [YJL143W] and TIM21 [YGR033C] and TIM23 [YNR017W] and TIM50 [YPL063W] and TIM44 [YIL022W] and PAM16 [YJL104W] and PAM18 [YLR008C] and SSC1 [YJR045C] and MGE1 [YOR232W] and MAS1 [YLR163C] and MAS2 [YHR024C] and ISA2 [YPR067W] | -
holo_prot_Q12428_exchange | → holo_prot_Q12428 | cytoplasm | - | PDH1 [YPR002W] | -
holo_prot_Q12428 translocation | 19.24 ATP [mitochondrion] + 19.24 H2O [mitochondrion] + 10.8 PMF [mitochondrial intermembrane space] + holo_prot_Q12428 [cytoplasm] + 0.0047081 holo_prot_P10507 [mitochondrion] + 0.0047081 holo_prot_P11914 [mitochondrion] + 0.0119136 holo_prot_P0CS90 [mitochondrion] + 0.0238272 holo_prot_P38523 [mitochondrion] + 0.0119136 holo_prot_P42949 [mitochondrion] + 0.0119136 holo_prot_Q01852 [mitochondrion] + 0.0119136 holo_prot_Q07914 [mitochondrion] + 0.0119136 holo_prot_P32897 [mitochondrial membrane] + 0.0119136 holo_prot_P39515 [mitochondrial membrane] + 0.0119136 holo_prot_P53220 [mitochondrial membrane] + 0.0119136 holo_prot_Q02776 [mitochondrial membrane] + 0.00497222 holo_prot_P07213 [mitochondrial outer membrane] + 0.00994444 holo_prot_P23644 [mitochondrial outer membrane] + 0.00994444 holo_prot_P33448 [mitochondrial outer membrane] + 0.00497222 holo_prot_P35180 [mitochondrial outer membrane] + 0.00994444 holo_prot_P49334 [mitochondrial outer membrane] + 0.00994444 holo_prot_P53507 [mitochondrial outer membrane] + 0.00994444 holo_prot_P80967 [mitochondrial outer membrane] → 19.24 ADP [mitochondrion] + 19.24 H+ [mitochondrion] + 19.24 phosphate [mitochondrion] + 10.8 PMF [mitochondrion] + prot_presequence [mitochondrion] + holo_prot_Q12428 [mitochondrion] | several | - | TOM5 [YPR133W-A] and TOM6 [YOR045W] and TOM7 [YNL070W] and TOM20 [YGR082W] and TOM22 [YNL131W] and TOM40 [YMR203W] and TOM70 [YNL121C] and TIM17 [YJL143W] and TIM21 [YGR033C] and TIM23 [YNR017W] and TIM50 [YPL063W] and TIM44 [YIL022W] and PAM16 [YJL104W] and PAM18 [YLR008C] and SSC1 [YJR045C] and MGE1 [YOR232W] and MAS1 [YLR163C] and MAS2 [YHR024C] and PDH1 [YPR002W] | -
holo_prot_Q12429_exchange | → holo_prot_Q12429 | cytoplasm | - | DPH6 [YLR143W] | -
diphthine:ammonia ligase (AMP-forming) (No1) | ammonium + ATP + Peptide diphthine + 5.2709e-06 holo_prot_Q12429 → AMP + diphosphate + H+ + Peptide diphthamide | cytoplasm | - | DPH6 [YLR143W] | -
holo_prot_Q12447_exchange | → holo_prot_Q12447 | cytoplasm | - | PAA1 [YDR071C] | -
holo_prot_Q12452_exchange | → holo_prot_Q12452 | cytoplasm | - | ERG27 [YLR100W] | -
holo_prot_Q12455_exchange | → holo_prot_Q12455 | cytoplasm | - | SPE4 [YLR146C] | -
holo_prot_Q12458_exchange | → holo_prot_Q12458 | cytoplasm | - | YPR1 [YDR368W] | -
holo_prot_Q12471_exchange | → holo_prot_Q12471 | cytoplasm | - | PFK27 [YOL136C] | -
apo_prot_Q12473_exchange | → apo_prot_Q12473 | cytoplasm | - | FRE6 [YLL051C] | -
holo_prot_Q12480_exchange | → holo_prot_Q12480 | cytoplasm | - | AIM45 [YPR004C] | -
holo_prot_Q12480 translocation | 12.16 ATP [mitochondrion] + 12.16 H2O [mitochondrion] + 4.5 PMF [mitochondrial intermembrane space] + holo_prot_Q12480 [cytoplasm] + 0.0047081 holo_prot_P10507 [mitochondrion] + 0.0047081 holo_prot_P11914 [mitochondrion] + 0.0119136 holo_prot_P0CS90 [mitochondrion] + 0.0238272 holo_prot_P38523 [mitochondrion] + 0.0119136 holo_prot_P42949 [mitochondrion] + 0.0119136 holo_prot_Q01852 [mitochondrion] + 0.0119136 holo_prot_Q07914 [mitochondrion] + 0.0119136 holo_prot_P32897 [mitochondrial membrane] + 0.0119136 holo_prot_P39515 [mitochondrial membrane] + 0.0119136 holo_prot_P53220 [mitochondrial membrane] + 0.0119136 holo_prot_Q02776 [mitochondrial membrane] + 0.00497222 holo_prot_P07213 [mitochondrial outer membrane] + 0.00994444 holo_prot_P23644 [mitochondrial outer membrane] + 0.00994444 holo_prot_P33448 [mitochondrial outer membrane] + 0.00497222 holo_prot_P35180 [mitochondrial outer membrane] + 0.00994444 holo_prot_P49334 [mitochondrial outer membrane] + 0.00994444 holo_prot_P53507 [mitochondrial outer membrane] + 0.00994444 holo_prot_P80967 [mitochondrial outer membrane] → 12.16 ADP [mitochondrion] + 12.16 H+ [mitochondrion] + 12.16 phosphate [mitochondrion] + 4.5 PMF [mitochondrion] + prot_presequence [mitochondrion] + holo_prot_Q12480 [mitochondrion] | several | - | TOM5 [YPR133W-A] and TOM6 [YOR045W] and TOM7 [YNL070W] and TOM20 [YGR082W] and TOM22 [YNL131W] and TOM40 [YMR203W] and TOM70 [YNL121C] and TIM17 [YJL143W] and TIM21 [YGR033C] and TIM23 [YNR017W] and TIM50 [YPL063W] and TIM44 [YIL022W] and PAM16 [YJL104W] and PAM18 [YLR008C] and SSC1 [YJR045C] and MGE1 [YOR232W] and MAS1 [YLR163C] and MAS2 [YHR024C] and AIM45 [YPR004C] | -
holo_prot_Q12494_exchange | → holo_prot_Q12494 | cytoplasm | - | KCS1 [YDR017C] | -
holo_prot_Q12524_exchange | → holo_prot_Q12524 | cytoplasm | - | PCD1 [YLR151C] | -
8-oxo-dGTP diphosphohydrolase (No1) | H+ [peroxisome] + H2O [peroxisome] + 8-oxo-dGTP [peroxisome] + 0.00010893 holo_prot_Q12524 [cytoplasm] → diphosphate [peroxisome] + 8-oxo-dGMP [peroxisome] | several | - | PCD1 [YLR151C] | -
8-oxo-dGTP diphosphohydrolase (reversible) (No1) | diphosphate [peroxisome] + 8-oxo-dGMP [peroxisome] + 0.00010893 holo_prot_Q12524 [cytoplasm] → H+ [peroxisome] + H2O [peroxisome] + 8-oxo-dGTP [peroxisome] | several | - | PCD1 [YLR151C] | -
holo_prot_Q12525_exchange | → holo_prot_Q12525 | cytoplasm | - | MHT1 [YLL062C] | -
holo_prot_Q12674_exchange | → holo_prot_Q12674 | cytoplasm | - | DNF3 [YMR162C] | -
Probable phospholipid-transporting ATPase DNF3 (EC 3.6.3.1) (Aminophospholipid translocase) (APT) (Phospholipid translocase) (PLT) (No1) | H2O [endoplasmic reticulum membrane] + ATP [endoplasmic reticulum membrane] + phospholipid [endoplasmic reticulum membrane] + 2.1786e-06 holo_prot_Q12674 [cytoplasm] → H+ [endoplasmic reticulum membrane] + phosphate [endoplasmic reticulum membrane] + phospholipid [Golgi membrane] + ADP [endoplasmic reticulum membrane] | several | - | DNF3 [YMR162C] | -
holo_prot_Q12675_exchange | → holo_prot_Q12675 | cytoplasm | - | DNF2 [YDR093W] | -
O-Phosphoryl-Ethanolamine transport in via proton symport (No1) | H+ [extracellular] + O-phosphoethanolamine [extracellular] + 2.1786e-06 holo_prot_Q12675 [cytoplasm] → H+ [cytoplasm] + O-phosphoethanolamine [cytoplasm] | several | - | DNF2 [YDR093W] | -
O-phosphoethanolamine transport | H+ [cytoplasm] + O-phosphoethanolamine [cytoplasm] → H+ [endoplasmic reticulum] + O-phosphoethanolamine [endoplasmic reticulum] | several | - | - | -
O-phosphoethanolamine transport (reversible) | H+ [endoplasmic reticulum] + O-phosphoethanolamine [endoplasmic reticulum] → H+ [cytoplasm] + O-phosphoethanolamine [cytoplasm] | several | - | - | -
O-Phosphoryl-Ethanolamine transport in via proton symport (reversible) (No1) | H+ [cytoplasm] + O-phosphoethanolamine [cytoplasm] + 2.1786e-06 holo_prot_Q12675 [cytoplasm] → H+ [extracellular] + O-phosphoethanolamine [extracellular] | several | - | DNF2 [YDR093W] | -
holo_prot_Q12676_exchange | → holo_prot_Q12676 | cytoplasm | - | FOL3 [YMR113W] | -
holo_prot_Q12676 translocation | 16.04 ATP [mitochondrion] + 16.04 H2O [mitochondrion] + 3.6 PMF [mitochondrial intermembrane space] + holo_prot_Q12676 [cytoplasm] + 0.0047081 holo_prot_P10507 [mitochondrion] + 0.0047081 holo_prot_P11914 [mitochondrion] + 0.0119136 holo_prot_P0CS90 [mitochondrion] + 0.0238272 holo_prot_P38523 [mitochondrion] + 0.0119136 holo_prot_P42949 [mitochondrion] + 0.0119136 holo_prot_Q01852 [mitochondrion] + 0.0119136 holo_prot_Q07914 [mitochondrion] + 0.0119136 holo_prot_P32897 [mitochondrial membrane] + 0.0119136 holo_prot_P39515 [mitochondrial membrane] + 0.0119136 holo_prot_P53220 [mitochondrial membrane] + 0.0119136 holo_prot_Q02776 [mitochondrial membrane] + 0.00497222 holo_prot_P07213 [mitochondrial outer membrane] + 0.00994444 holo_prot_P23644 [mitochondrial outer membrane] + 0.00994444 holo_prot_P33448 [mitochondrial outer membrane] + 0.00497222 holo_prot_P35180 [mitochondrial outer membrane] + 0.00994444 holo_prot_P49334 [mitochondrial outer membrane] + 0.00994444 holo_prot_P53507 [mitochondrial outer membrane] + 0.00994444 holo_prot_P80967 [mitochondrial outer membrane] → 16.04 ADP [mitochondrion] + 16.04 H+ [mitochondrion] + 16.04 phosphate [mitochondrion] + 3.6 PMF [mitochondrion] + prot_presequence [mitochondrion] + holo_prot_Q12676 [mitochondrion] | several | - | TOM5 [YPR133W-A] and TOM6 [YOR045W] and TOM7 [YNL070W] and TOM20 [YGR082W] and TOM22 [YNL131W] and TOM40 [YMR203W] and TOM70 [YNL121C] and TIM17 [YJL143W] and TIM21 [YGR033C] and TIM23 [YNR017W] and TIM50 [YPL063W] and TIM44 [YIL022W] and PAM16 [YJL104W] and PAM18 [YLR008C] and SSC1 [YJR045C] and MGE1 [YOR232W] and MAS1 [YLR163C] and MAS2 [YHR024C] and FOL3 [YMR113W] | -
apo_prot_Q12680_exchange | → apo_prot_Q12680 | cytoplasm | - | GLT1 [YDL171C] | -
holo_prot_Q12691_exchange | → holo_prot_Q12691 | cytoplasm | - | ENA5 [YDR038C] | -
Sodium transport ATPase 5 (EC 3.6.3.7) (No1) | 1.6026e-06 holo_prot_Q12691 [cytoplasm] + pmet_r_4224 [cytoplasm] → ADP [cytoplasm] + H+ [cytoplasm] + phosphate [cytoplasm] + sodium [extracellular] | several | - | ENA5 [YDR038C] | -
holo_prot_Q12746_exchange | → holo_prot_Q12746 | cytoplasm | - | PGA3 [YML125C] | -
holo_prot_Q3E731_exchange | → holo_prot_Q3E731 | cytoplasm | - | COX19 [YLL018C-A] | -
holo_prot_Q3E790_exchange | → holo_prot_Q3E790 | cytoplasm | - | TSC3 [YBR058C-A] | -
holo_prot_Q3E7B6_exchange | → holo_prot_Q3E7B6 | cytoplasm | - | VMA9 [YCL005W-A] | -
holo_prot_Q6Q560_exchange | → holo_prot_Q6Q560 | cytoplasm | - | ISD11 [YER048W-A] | -
holo_prot_Q6Q560 translocation | 3.32 ATP [mitochondrion] + 3.32 H2O [mitochondrion] + 9 PMF [mitochondrial intermembrane space] + holo_prot_Q6Q560 [cytoplasm] + 0.0047081 holo_prot_P10507 [mitochondrion] + 0.0047081 holo_prot_P11914 [mitochondrion] + 0.0119136 holo_prot_P0CS90 [mitochondrion] + 0.0238272 holo_prot_P38523 [mitochondrion] + 0.0119136 holo_prot_P42949 [mitochondrion] + 0.0119136 holo_prot_Q01852 [mitochondrion] + 0.0119136 holo_prot_Q07914 [mitochondrion] + 0.0119136 holo_prot_P32897 [mitochondrial membrane] + 0.0119136 holo_prot_P39515 [mitochondrial membrane] + 0.0119136 holo_prot_P53220 [mitochondrial membrane] + 0.0119136 holo_prot_Q02776 [mitochondrial membrane] + 0.00497222 holo_prot_P07213 [mitochondrial outer membrane] + 0.00994444 holo_prot_P23644 [mitochondrial outer membrane] + 0.00994444 holo_prot_P33448 [mitochondrial outer membrane] + 0.00497222 holo_prot_P35180 [mitochondrial outer membrane] + 0.00994444 holo_prot_P49334 [mitochondrial outer membrane] + 0.00994444 holo_prot_P53507 [mitochondrial outer membrane] + 0.00994444 holo_prot_P80967 [mitochondrial outer membrane] → 3.32 ADP [mitochondrion] + 3.32 H+ [mitochondrion] + 3.32 phosphate [mitochondrion] + 9 PMF [mitochondrion] + prot_presequence [mitochondrion] + holo_prot_Q6Q560 [mitochondrion] | several | - | TOM5 [YPR133W-A] and TOM6 [YOR045W] and TOM7 [YNL070W] and TOM20 [YGR082W] and TOM22 [YNL131W] and TOM40 [YMR203W] and TOM70 [YNL121C] and TIM17 [YJL143W] and TIM21 [YGR033C] and TIM23 [YNR017W] and TIM50 [YPL063W] and TIM44 [YIL022W] and PAM16 [YJL104W] and PAM18 [YLR008C] and SSC1 [YJR045C] and MGE1 [YOR232W] and MAS1 [YLR163C] and MAS2 [YHR024C] and ISD11 [YER048W-A] | -
holo_prot_Q99190_exchange | → holo_prot_Q99190 | cytoplasm | - | TSC13 [YDL015C] | -
holo_prot_Q99258_exchange | → holo_prot_Q99258 | cytoplasm | - | RIB3 [YDR487C] | -
holo_prot_Q99258 translocation | holo_prot_Q99258 [cytoplasm] + 0.00497222 holo_prot_P07213 [mitochondrial outer membrane] + 0.00994444 holo_prot_P23644 [mitochondrial outer membrane] + 0.00994444 holo_prot_P33448 [mitochondrial outer membrane] + 0.00497222 holo_prot_P35180 [mitochondrial outer membrane] + 0.00994444 holo_prot_P49334 [mitochondrial outer membrane] + 0.00994444 holo_prot_P53507 [mitochondrial outer membrane] + 0.00994444 holo_prot_P80967 [mitochondrial outer membrane] → holo prot Q99258 [mitochondrial intermembrane space] | several | - | - | -
holo_prot_Q99288_exchange | → holo_prot_Q99288 | cytoplasm | - | DET1 [YDR051C] | -
holo_prot_Q99312_exchange | → holo_prot_Q99312 | cytoplasm | - | ISN1 [YOR155C] | -
holo_prot_Q99321_exchange | → holo_prot_Q99321 | cytoplasm | - | DDP1 [YOR163W] | -
NADH dehydrogenase, cytosolic/mitochondrial (arm) | H+ [cytoplasm] + NADH [cytoplasm] + ubiquinone-6 [mitochondrial membrane] → pmet_r_0770 [cytoplasm] | several | - | NDE2 [YDL085W] or NDE1 [YMR145C] | -
thioredoxin (arm) | hydrogen peroxide + TRX1 → pmet_r_1037 | nucleus | - | (TRX2 [YGR209C] and DOT5 [YIL010W]) or (DOT5 [YIL010W] and TRX1 [YLR043C]) | -
iron (II) transport (arm) | iron(2+) → pmet_r_1178 | extracellular | - | FET4 [YMR319C] or FET3 [YMR058W] | -
Sodium transport ATPase 5 (EC 3.6.3.7) (arm) | ATP + H2O + sodium → pmet_r_4224 | cytoplasm | - | ENA5 [YDR038C] or ENA2 [YDR039C] or ENA1 [YDR040C] | -
Polyphosphate phosphohydrolase (reversible) (arm) | H+ + 2 phosphate → pmet_r_4333_REV | cytoplasm | - | PPX1 [YHR201C] or PPN1 [YDR452W] | -
holo_prot_P53193_exchange | → holo_prot_P53193 | cytoplasm | - | JAC1 [YGL018C] | -
holo_prot_P53193 translocation | 6.96 ATP [mitochondrion] + 6.96 H2O [mitochondrion] + 0.9 PMF [mitochondrial intermembrane space] + holo_prot_P53193 [cytoplasm] + 0.0047081 holo_prot_P10507 [mitochondrion] + 0.0047081 holo_prot_P11914 [mitochondrion] + 0.0119136 holo_prot_P0CS90 [mitochondrion] + 0.0238272 holo_prot_P38523 [mitochondrion] + 0.0119136 holo_prot_P42949 [mitochondrion] + 0.0119136 holo_prot_Q01852 [mitochondrion] + 0.0119136 holo_prot_Q07914 [mitochondrion] + 0.0119136 holo_prot_P32897 [mitochondrial membrane] + 0.0119136 holo_prot_P39515 [mitochondrial membrane] + 0.0119136 holo_prot_P53220 [mitochondrial membrane] + 0.0119136 holo_prot_Q02776 [mitochondrial membrane] + 0.00497222 holo_prot_P07213 [mitochondrial outer membrane] + 0.00994444 holo_prot_P23644 [mitochondrial outer membrane] + 0.00994444 holo_prot_P33448 [mitochondrial outer membrane] + 0.00497222 holo_prot_P35180 [mitochondrial outer membrane] + 0.00994444 holo_prot_P49334 [mitochondrial outer membrane] + 0.00994444 holo_prot_P53507 [mitochondrial outer membrane] + 0.00994444 holo_prot_P80967 [mitochondrial outer membrane] → 6.96 ADP [mitochondrion] + 6.96 H+ [mitochondrion] + 6.96 phosphate [mitochondrion] + 0.9 PMF [mitochondrion] + prot_presequence [mitochondrion] + holo_prot_P53193 [mitochondrion] | several | - | TOM5 [YPR133W-A] and TOM6 [YOR045W] and TOM7 [YNL070W] and TOM20 [YGR082W] and TOM22 [YNL131W] and TOM40 [YMR203W] and TOM70 [YNL121C] and TIM17 [YJL143W] and TIM21 [YGR033C] and TIM23 [YNR017W] and TIM50 [YPL063W] and TIM44 [YIL022W] and PAM16 [YJL104W] and PAM18 [YLR008C] and SSC1 [YJR045C] and MGE1 [YOR232W] and MAS1 [YLR163C] and MAS2 [YHR024C] and JAC1 [YGL018C] | -
holo_prot_Q05931_exchange | → holo_prot_Q05931 | cytoplasm | - | SSQ1 [YLR369W] | -
holo_prot_Q05931 translocation | 25.56 ATP [mitochondrion] + 25.56 H2O [mitochondrion] + 2.7 PMF [mitochondrial intermembrane space] + holo_prot_Q05931 [cytoplasm] + 0.0047081 holo_prot_P10507 [mitochondrion] + 0.0047081 holo_prot_P11914 [mitochondrion] + 0.0119136 holo_prot_P0CS90 [mitochondrion] + 0.0238272 holo_prot_P38523 [mitochondrion] + 0.0119136 holo_prot_P42949 [mitochondrion] + 0.0119136 holo_prot_Q01852 [mitochondrion] + 0.0119136 holo_prot_Q07914 [mitochondrion] + 0.0119136 holo_prot_P32897 [mitochondrial membrane] + 0.0119136 holo_prot_P39515 [mitochondrial membrane] + 0.0119136 holo_prot_P53220 [mitochondrial membrane] + 0.0119136 holo_prot_Q02776 [mitochondrial membrane] + 0.00497222 holo_prot_P07213 [mitochondrial outer membrane] + 0.00994444 holo_prot_P23644 [mitochondrial outer membrane] + 0.00994444 holo_prot_P33448 [mitochondrial outer membrane] + 0.00497222 holo_prot_P35180 [mitochondrial outer membrane] + 0.00994444 holo_prot_P49334 [mitochondrial outer membrane] + 0.00994444 holo_prot_P53507 [mitochondrial outer membrane] + 0.00994444 holo_prot_P80967 [mitochondrial outer membrane] → 25.56 ADP [mitochondrion] + 25.56 H+ [mitochondrion] + 25.56 phosphate [mitochondrion] + 2.7 PMF [mitochondrion] + prot_presequence [mitochondrion] + holo_prot_Q05931 [mitochondrion] | several | - | TOM5 [YPR133W-A] and TOM6 [YOR045W] and TOM7 [YNL070W] and TOM20 [YGR082W] and TOM22 [YNL131W] and TOM40 [YMR203W] and TOM70 [YNL121C] and TIM17 [YJL143W] and TIM21 [YGR033C] and TIM23 [YNR017W] and TIM50 [YPL063W] and TIM44 [YIL022W] and PAM16 [YJL104W] and PAM18 [YLR008C] and SSC1 [YJR045C] and MGE1 [YOR232W] and MAS1 [YLR163C] and MAS2 [YHR024C] and SSQ1 [YLR369W] | -
holo_prot_P32839_exchange | → holo_prot_P32839 | cytoplasm | - | BCS1 [YDR375C] | -
holo_prot_P27882_exchange | → holo_prot_P27882 | cytoplasm | - | ERV1 [YGR029W] | -
holo_prot_P27882 translocation | holo_prot_P27882 [cytoplasm] + 0.00497222 holo_prot_P07213 [mitochondrial outer membrane] + 0.00994444 holo_prot_P23644 [mitochondrial outer membrane] + 0.00994444 holo_prot_P33448 [mitochondrial outer membrane] + 0.00497222 holo_prot_P35180 [mitochondrial outer membrane] + 0.00994444 holo_prot_P49334 [mitochondrial outer membrane] + 0.00994444 holo_prot_P53507 [mitochondrial outer membrane] + 0.00994444 holo_prot_P80967 [mitochondrial outer membrane] → holo prot P27882 [mitochondrial intermembrane space] | several | - | - | -
holo_prot_P36046_exchange | → holo_prot_P36046 | cytoplasm | - | MIA40 [YKL195W] | -
holo_prot_P36078_exchange | → holo_prot_P36078 | cytoplasm | - | HOT13 [YKL084W] | -
holo_prot_P36078 translocation | holo_prot_P36078 [cytoplasm] + 0.00497222 holo_prot_P07213 [mitochondrial outer membrane] + 0.00994444 holo_prot_P23644 [mitochondrial outer membrane] + 0.00994444 holo_prot_P33448 [mitochondrial outer membrane] + 0.00497222 holo_prot_P35180 [mitochondrial outer membrane] + 0.00994444 holo_prot_P49334 [mitochondrial outer membrane] + 0.00994444 holo_prot_P53507 [mitochondrial outer membrane] + 0.00994444 holo_prot_P80967 [mitochondrial outer membrane] → holo prot P36078 [mitochondrial intermembrane space] | several | - | - | -
holo_prot_P40051_exchange | → holo_prot_P40051 | cytoplasm | - | ICP55 [YER078C] | -
holo_prot_P40051 translocation | 19.68 ATP [mitochondrion] + 19.68 H2O [mitochondrion] + 5.4 PMF [mitochondrial intermembrane space] + holo_prot_P40051 [cytoplasm] + 0.0047081 holo_prot_P10507 [mitochondrion] + 0.0047081 holo_prot_P11914 [mitochondrion] + 0.0119136 holo_prot_P0CS90 [mitochondrion] + 0.0238272 holo_prot_P38523 [mitochondrion] + 0.0119136 holo_prot_P42949 [mitochondrion] + 0.0119136 holo_prot_Q01852 [mitochondrion] + 0.0119136 holo_prot_Q07914 [mitochondrion] + 0.0119136 holo_prot_P32897 [mitochondrial membrane] + 0.0119136 holo_prot_P39515 [mitochondrial membrane] + 0.0119136 holo_prot_P53220 [mitochondrial membrane] + 0.0119136 holo_prot_Q02776 [mitochondrial membrane] + 0.00497222 holo_prot_P07213 [mitochondrial outer membrane] + 0.00994444 holo_prot_P23644 [mitochondrial outer membrane] + 0.00994444 holo_prot_P33448 [mitochondrial outer membrane] + 0.00497222 holo_prot_P35180 [mitochondrial outer membrane] + 0.00994444 holo_prot_P49334 [mitochondrial outer membrane] + 0.00994444 holo_prot_P53507 [mitochondrial outer membrane] + 0.00994444 holo_prot_P80967 [mitochondrial outer membrane] → 19.68 ADP [mitochondrion] + 19.68 H+ [mitochondrion] + 19.68 phosphate [mitochondrion] + 5.4 PMF [mitochondrion] + prot_presequence [mitochondrion] + holo_prot_P40051 [mitochondrion] | several | - | TOM5 [YPR133W-A] and TOM6 [YOR045W] and TOM7 [YNL070W] and TOM20 [YGR082W] and TOM22 [YNL131W] and TOM40 [YMR203W] and TOM70 [YNL121C] and TIM17 [YJL143W] and TIM21 [YGR033C] and TIM23 [YNR017W] and TIM50 [YPL063W] and TIM44 [YIL022W] and PAM16 [YJL104W] and PAM18 [YLR008C] and SSC1 [YJR045C] and MGE1 [YOR232W] and MAS1 [YLR163C] and MAS2 [YHR024C] and ICP55 [YER078C] and ICP55 [YER078C] | -